Organism: Amborella trichopoda
Source: MapMan bin assignment (PLAZA 5.0)

Component (1):
ATR0315G011

Component (1):
ATR0743G117

Component (2):
ATR0691G297, ATR0733G074

MapMan bin: Protein biosynthesis > translation initiation > Pre-Initiation Complex (PIC) module > eIF2 Met-tRNA binding factor activity > eIF2 Met-tRNA binding factor complex
Identifier: 17.4.1.2.1
Parent bin: Protein biosynthesis > translation initiation > Pre-Initiation Complex (PIC) module > eIF2 Met-tRNA binding factor activity
Child terms with annotated genes: Protein biosynthesis > translation initiation > Pre-Initiation Complex (PIC) module > eIF2 Met-tRNA binding factor activity > eIF2 Met-tRNA binding factor complex > component eIF2-alpha (1); Protein biosynthesis > translation initiation > Pre-Initiation Complex (PIC) module > eIF2 Met-tRNA binding factor activity > eIF2 Met-tRNA binding factor complex > component eIF2-beta (1); Protein biosynthesis > translation initiation > Pre-Initiation Complex (PIC) module > eIF2 Met-tRNA binding factor activity > eIF2 Met-tRNA binding factor complex > component eIF2-gamma (2)
